Murein Biosynthesis in Gelidibacter algens ACAM 536
Subsystem of EMBL GEMs Gelidibacter algens ACAM 536, a genome-scale metabolic model of Gelidibacter algens ACAM 536. It holds 9 reactions and 6 genes.
The model file names no subsystems; reactions are grouped by the subsystem or pathway that their identifiers have in BiGG, VMH, KEGG or MetaCyc, so a group may be only a fragment of its pathway.

- H2O + Two linked disacharide pentapeptide and tripeptide murein units (uncrosslinked, middle of chain) -> D-Alanine + Two linked disacharide tetrapeptide and tripeptide murein units (uncrosslinked, middle of chain) in the periplasm. Murein D,D-carboxypeptidase (murein5p3p) (periplasm) (EC 3.4.16.4), no gene assigned.
- 2 Undecaprenyl-diphospho-N-acetylmuramoyl-(N-acetylglucosamine)-L-ala-D-glu-meso-2,6-diaminopimeloyl-D-ala-D-ala [cytosol] -> 2 H+ [cytosol] + 2 Undecaprenyl diphosphate [cytosol] + Two linked disacharide pentapeptide murein units (uncrosslinked, middle of chain) [periplasm]. Murein polymerizing transglycosylase, encoded by WP_066430305.1 or WP_066434402.1 or WP_066435793.1 or WP_066436989.1.
- Two linked disacharide pentapeptide murein units (uncrosslinked, middle of chain) -> D-Alanine + Two disacharide linked murein units, pentapeptide crosslinked tetrapeptide (A2pm->D-ala) (middle of chain) in the periplasm. Murein crosslinking transpeptidase 1A:(A2pm->D-ala) (periplasm), encoded by WP_066433862.1 or WP_066435793.1.
- H2O + Two disacharide linked murein units, pentapeptide crosslinked tetrapeptide (A2pm->D-ala) (middle of chain) -> D-Alanine + Two disacharide linked murein units, tetrapeptide corsslinked tetrapeptide (A2pm->D-ala) (middle of chain) in the periplasm. Murein D,D-carboxypeptidase (murein5px4p) (periplasm) (EC 3.4.16.4), no gene assigned.
- Two linked disacharide pentapeptide murein units (uncrosslinked, middle of chain) -> D-Alanyl-D-alanine + Two disacharide linked murein units, pentapeptide corsslinked tripeptide (A2pm->A2pm) (middle of chain) in the periplasm. Murein crosslinking transpeptidase 1B:(A2pm->A2pm) (periplasm), encoded by WP_066433862.1 or WP_066435793.1.
- H2O + Two disacharide linked murein units, pentapeptide corsslinked tripeptide (A2pm->A2pm) (middle of chain) -> D-Alanyl-D-alanine + Two disacharide linked murein units, tripeptide crosslinked tripeptide (A2pm->A2pm) (middle of chain) in the periplasm. Murein L,D-carboxypeptidase (murein5px3p) (periplasm) (EC 3.4.17.13), no gene assigned.
- Undecaprenyl-diphospho-N-acetylmuramoyl-(N-acetylglucosamine)-L-ala-D-glu-meso-2,6-diaminopimeloyl-D-ala-D-ala [cytosol] + Two linked disacharide pentapeptide murein units (uncrosslinked, middle of chain) [periplasm] -> H+ [cytosol] + Undecaprenyl diphosphate [cytosol] + Three linked disacharide pentapeptide murein units (uncrosslinked, middle of chain) [periplasm]. Murein polymerizing transglycosylase 2 (three linked units), encoded by WP_066431009.1 or WP_066434402.1 or WP_066435793.1.
- Three linked disacharide pentapeptide murein units (uncrosslinked, middle of chain) -> 2 D-Alanine + Three disacharide linked murein units (pentapeptide crosslinked tetrapeptide (A2pm->D-ala) tetrapeptide corsslinked tetrapeptide (A2pm->D-ala)) (middle of chain) in the periplasm. Murein crosslinking transpeptidase 1A:(A2pm->D-ala) (periplasm), encoded by WP_066433862.1 or WP_066435793.1.
- H2O + Three disacharide linked murein units (pentapeptide crosslinked tetrapeptide (A2pm->D-ala) tetrapeptide corsslinked tetrapeptide (A2pm->D-ala)) (middle of chain) -> D-Alanine + Three disacharide linked murein units (tetrapeptide crosslinked tetrapeptide (A2pm->D-ala) & tetrapeptide corsslinked tetrapeptide (A2pm->D-ala)) (middle of chain) in the periplasm. Murein D,D-carboxypeptidase (murein5px4px4p) (periplasm) (EC 3.4.16.4), no gene assigned.